Organism: Syntrophaceticus schinkii. Proteins placed by automatic annotation (unreviewed entries).

Member: fructose-bisphosphatase (EC 3.1.3.11); fructose-bisphosphate aldolase (EC 4.1.2.13). Genes: fbp (SSCH_790022, A0A0B7MRJ5)
  beta-D-fructose 1,6-bisphosphate + H2O = beta-D-fructose 6-phosphate + phosphate [RHEA:11064]
  beta-D-fructose 1,6-bisphosphate = D-glyceraldehyde 3-phosphate + dihydroxyacetone phosphate [RHEA:14729]
Member: glucose-6-phosphate isomerase (EC 5.3.1.9). Genes: pgi (SSCH_120024, A0A0B7MB24)
  alpha-D-glucose 6-phosphate = beta-D-fructose 6-phosphate [RHEA:11816]
Member: triose-phosphate isomerase (EC 5.3.1.1). Genes: tpiA (SSCH_120015, A0A0B7MCC3)
  D-glyceraldehyde 3-phosphate = dihydroxyacetone phosphate [RHEA:18585]

Pathway: gluconeogenesis (carbohydrate biosynthesis) in Syntrophaceticus schinkii.
